L-leucine biosynthesis in Gandjariella thermophila

Class: Amino-acid biosynthesis. Proteins placed by automatic annotation (unreviewed entries).

Sub-pathway: L-leucine from 3-methyl-2-oxobutanoate
Step 1 of 4: 2-isopropylmalate synthase (EC 2.3.3.13). Genes: leuA_1 (GTS_23220, A0A4D4J8C7)
  3-methyl-2-oxobutanoate + acetyl-CoA + H2O = (2S)-2-isopropylmalate + CoA + H(+) [RHEA:21524]
Step 2 of 4: 3-isopropylmalate dehydratase (EC 4.2.1.33). Genes: leuD (GTS_42440, A0A4D4J7H8), leuC (GTS_42450, A0A4D4JB92)
  (2R,3S)-3-isopropylmalate = (2S)-2-isopropylmalate [RHEA:32287]
Step 3 of 4: 3-isopropylmalate dehydrogenase (EC 1.1.1.85). Genes: leuB (GTS_42550, A0A4D4JBB2)
  (2R,3S)-3-isopropylmalate + NAD(+) = 4-methyl-2-oxopentanoate + CO2 + NADH [RHEA:32271]
Step 4 of 4: branched-chain-amino-acid transaminase (EC 2.6.1.42). Genes: ilvE (GTS_20430, A0A4D4J5P9)
  L-isoleucine + 2-oxoglutarate = (S)-3-methyl-2-oxopentanoate + L-glutamate [RHEA:24801]
  L-leucine + 2-oxoglutarate = 4-methyl-2-oxopentanoate + L-glutamate [RHEA:18321]
  L-valine + 2-oxoglutarate = 3-methyl-2-oxobutanoate + L-glutamate [RHEA:24813]
